Organism: Vigna unguiculata

Inferred computationally, by protein orthology, from the curated rice pathway; names of forms and residue numbers follow that pathway's proteins.

Steps, following the curated links (steps without a link are placed after those that make their inputs):

Step 1. Formation of 3-ketosphinganine
Reaction: L-Ser [cytosol] + PALM-CoA [cytosol] => 3-ketosphinganine [endoplasmic reticulum membrane] + CO2 [cytosol] + CoA-SH [cytosol]
Catalyst: SPT [endoplasmic reticulum membrane], serine C-palmitoyltransferase activity (EC 2.3.1.50)
Where:
  L-Ser = L-serine zwitterion
  PALM-CoA = palmitoyl-CoA(4-)
  3-ketosphinganine = 3-dehydrosphinganine
  CoA-SH = coenzyme A(4-)
  SPT = any of Vigun04g104400.v1.2, Vigun08g026700.v1.2

Step 2. Formation of sphinganine
Reaction: 3-ketosphinganine [endoplasmic reticulum membrane] + NADPH [cytosol] => SPA [endoplasmic reticulum membrane] + NADP+ [cytosol]
Catalyst: Vigun06g164400.v1.2 [endoplasmic reticulum membrane], 3-dehydrosphinganine reductase activity (EC 1.1.1.102)
Where:
  SPA = sphinganine

Step 3. Formation of SPAP
Reaction: SPA [endoplasmic reticulum membrane] + ATP [cytosol] => ADP [cytosol] + SPAP [cytosol]
Catalyst: Homologues of SphK [cytosol], sphingosine kinase activity (EC 2.7.1.91)
Where:
  SPAP = sphinganine 1-phosphate(1-)
  Homologues of SphK = any of Vigun03g114400.v1.2, Vigun06g207800.v1.2
Followed by: step 4

Step 4. Formation of phosphoethanolamine
Reaction: SPAP => HXAL + PETA
Takes place in: cytosol
Catalyst: Vigun05g018500.v1.2 [endoplasmic reticulum membrane], sphinganine-1-phosphate aldolase activity (EC 4.1.2.27)
Where:
  HXAL = hexadecanal
  PETA = O-phosphoethanolamine

Step 5. Formation of dihydroceramide
Reaction: SPA [endoplasmic reticulum membrane] + LCFA-CoA [cytosol] => DHCE [endoplasmic reticulum membrane] + CoA-SH [cytosol]
Catalyst: SAT [endoplasmic reticulum membrane], sphingosine N-acyltransferase activity (EC 2.3.1.24)
Where:
  LCFA-CoA = long-chain fatty acyl-CoA
  DHCE = dihydroceramide
  SAT = any of Vigun03g186800.v1.2, Vigun03g220900.v1.2
Followed by: step 8, step 7, step 6

Step 6. Formation of ceramide 1-phosphate
Reaction: CERA [endoplasmic reticulum membrane] + ATP [cytosol] => ADP [cytosol] + C1P [endoplasmic reticulum membrane]
Catalyst: Vigun01g009600.v1.2 [cytosol], ceramide kinase activity (EC 2.7.1.138)
Where:
  CERA = N-acylsphingoid
  C1P = N-acylsphingosine 1-phosphate

Step 7. Formation of phytoceramide
Reaction: O2 [cytosol] + DHCE [endoplasmic reticulum membrane] + NADPH [cytosol] => phytoceramide [endoplasmic reticulum membrane] + H2O + NADP+ [cytosol]
Catalyst: FAH [endoplasmic reticulum membrane], fatty acid 2-hydroxylase activity
Where:
  FAH = any of Vigun07g211200.v1.2, Vigun02g061600.v1.2, Homologues of FAH
  Homologues of FAH = any of Vigun06g137700.v1.2, Vigun03g143600.v1.2

Step 8. Formation of CERA
Reaction: DHCE [endoplasmic reticulum membrane] + O2 [cytosol] + NADPH [cytosol] => CERA [endoplasmic reticulum membrane] + H2O + NADP+ [cytosol]
Catalyst: Vigun06g203000.v1.2 [endoplasmic reticulum membrane], sphingolipid delta-4 desaturase activity (EC 1.14.19.17)

Participating genes (14): Vigun01g009600.v1.2, Vigun02g061600.v1.2, Vigun03g114400.v1.2, Vigun03g143600.v1.2, Vigun03g186800.v1.2, Vigun03g220900.v1.2, Vigun04g104400.v1.2, Vigun05g018500.v1.2, Vigun06g137700.v1.2, Vigun06g164400.v1.2, Vigun06g203000.v1.2, Vigun06g207800.v1.2, Vigun07g211200.v1.2, Vigun08g026700.v1.2

Pathway: Sphingolipid metabolism
Plant Reactome R-VUN-1119325; GO: sphingolipid metabolic process (GO:0006665)

Part of: Fatty acid and lipid metabolism